Organism: Vibrio sinensis. Proteins placed by automatic annotation (unreviewed entries).

Other members. Genes: lspA (DZ860_12790, A0A3A6QD59)

Pathway: lipoprotein biosynthesis (signal peptide cleavage) (protein modification) in Vibrio sinensis.
